A KEGG organism pathway
Organism: Marivirga salinarum (Prokaryotes > Bacteria > Bacteroidota > Marivirga)
Genes are placed on KEGG's reference pathway by orthology. The organism may not use every step.
Only part of this genome's gene assignments is listed here.

Reactions:
- UDP-alpha-D-galactose <=> UDP-glucose. UDP-glucose <=> UDP-alpha-D-galactose (R00291, EC 5.1.3.2). Catalysed by UDP-glucose 4-epimerase: galE (QYS49_29880).
- D-Tagatose 6-phosphate <=> D-Tagatose 1,6-bisphosphate. D-Tagatose 6-phosphate + ATP <=> D-Tagatose 1,6-bisphosphate + ADP (R03236, EC 2.7.1.11). Catalysed by 6-phosphofructokinase 1: pfkA (QYS49_16710), pfkA (QYS49_31280).
- D-Tagatose 6-phosphate <=> D-Tagatose 1,6-bisphosphate. CTP + D-Tagatose 6-phosphate <=> CDP + D-Tagatose 1,6-bisphosphate (R03237, EC 2.7.1.11). Catalysed by 6-phosphofructokinase 1: pfkA.
- D-Tagatose 6-phosphate <=> D-Tagatose 1,6-bisphosphate. UTP + D-Tagatose 6-phosphate <=> UDP + D-Tagatose 1,6-bisphosphate (R03238, EC 2.7.1.11). Catalysed by 6-phosphofructokinase 1: pfkA.
- D-Tagatose 6-phosphate <=> D-Tagatose 1,6-bisphosphate. ITP + D-Tagatose 6-phosphate <=> IDP + D-Tagatose 1,6-bisphosphate (R03239, EC 2.7.1.11). Catalysed by 6-phosphofructokinase 1: pfkA.
- alpha-D-Glucose <=> alpha-D-Glucose 6-phosphate. ATP + alpha-D-Glucose <=> ADP + alpha-D-Glucose 6-phosphate (R01786, EC 2.7.1.2). Catalysed by glucokinase: QYS49_34380.

The pathway described above: Galactose metabolism - Marivirga salinarum
KEGG pathway msaa00052
Class: Metabolism > Carbohydrate metabolism
